Phenylpropanoid biosynthesis in Modestobacter marinus
Subsystem of Path2Models BMID000000142267, a genome-scale metabolic model of Modestobacter marinus. It holds 1 reaction and 10 genes.
The model assigns no subsystems; reactions are grouped by the KEGG pathway of their KEGG reaction, so a group may be only a fragment of its pathway. Arrows are two-way because the pipeline did not curate directions.

reaction | equation | compartment | EC | gene rule | PMID
MNXR942_i: beta-D-Glucosyl-2-coumarinate glucohydrolase | H2O + cis-beta-D-glucosyl-2-hydroxycinnamate <=> cis-2-coumarate + D-glucopyranose | intracellular | 3.2.1.21 | MODMU_0571 or MODMU_2180 or MODMU_2200 or MODMU_2732 or MODMU_2748 or MODMU_2971 or MODMU_2974 or MODMU_3043 or MODMU_3156 or MODMU_4311 | -

Genes: MODMU_0571, MODMU_2180, MODMU_2200, MODMU_2732, MODMU_2748, MODMU_2971, MODMU_2974, MODMU_3043, MODMU_3156, MODMU_4311